Fatty acid biosynthesis in Alteribacillus bidgolensis

Class: Lipid metabolism. Proteins placed by automatic annotation (unreviewed entries).

Member: beta-ketoacyl-[acyl-carrier-protein] synthase III (EC 2.3.1.180); branched-chain beta-ketoacyl-[acyl-carrier-protein] synthase (EC 2.3.1.300). Genes: fabH (SAMN05216352_11212, A0A1G8NGC5)
  malonyl-[ACP] + acetyl-CoA + H(+) = 3-oxobutanoyl-[ACP] + CO2 + CoA [RHEA:12080]
  2-methylpropanoyl-CoA + malonyl-[ACP] + H(+) = 4-methyl-3-oxopentanoyl-[ACP] + CO2 + CoA [RHEA:42268]
  butanoyl-CoA + malonyl-[ACP] + H(+) = 3-oxohexanoyl-[ACP] + CO2 + CoA [RHEA:42248]
  hexanoyl-CoA + malonyl-[ACP] + H(+) = 3-oxooctanoyl-[ACP] + CO2 + CoA [RHEA:42256]
  3-methylbutanoyl-CoA + malonyl-[ACP] + H(+) = 5-methyl-3-oxohexanoyl-[ACP] + CO2 + CoA [RHEA:42272]
  propanoyl-CoA + malonyl-[ACP] + H(+) = 3-oxopentanoyl-[ACP] + CO2 + CoA [RHEA:42244]
  (2S)-2-methylbutanoyl-CoA + malonyl-[ACP] + H(+) = (4S)-4-methyl-3-oxohexanoyl-[ACP] + CO2 + CoA [RHEA:42276]
  heptanoyl-CoA + malonyl-[ACP] + H(+) = 3-oxononanoyl-[ACP] + CO2 + CoA [RHEA:42260]
  pentanoyl-CoA + malonyl-[ACP] + H(+) = 3-oxoheptanoyl-[ACP] + CO2 + CoA [RHEA:42252]
Member: beta-ketoacyl-[acyl-carrier-protein] synthase III (EC 2.3.1.180); branched-chain beta-ketoacyl-[acyl-carrier-protein] synthase (EC 2.3.1.300). Genes: fabH (SAMN05216352_10643, A0A1G8J573)
  malonyl-[ACP] + acetyl-CoA + H(+) = 3-oxobutanoyl-[ACP] + CO2 + CoA [RHEA:12080]
  2-methylpropanoyl-CoA + malonyl-[ACP] + H(+) = 4-methyl-3-oxopentanoyl-[ACP] + CO2 + CoA [RHEA:42268]
  butanoyl-CoA + malonyl-[ACP] + H(+) = 3-oxohexanoyl-[ACP] + CO2 + CoA [RHEA:42248]
  3-methylbutanoyl-CoA + malonyl-[ACP] + H(+) = 5-methyl-3-oxohexanoyl-[ACP] + CO2 + CoA [RHEA:42272]
  hexanoyl-CoA + malonyl-[ACP] + H(+) = 3-oxooctanoyl-[ACP] + CO2 + CoA [RHEA:42256]
  propanoyl-CoA + malonyl-[ACP] + H(+) = 3-oxopentanoyl-[ACP] + CO2 + CoA [RHEA:42244]
  (2S)-2-methylbutanoyl-CoA + malonyl-[ACP] + H(+) = (4S)-4-methyl-3-oxohexanoyl-[ACP] + CO2 + CoA [RHEA:42276]
  heptanoyl-CoA + malonyl-[ACP] + H(+) = 3-oxononanoyl-[ACP] + CO2 + CoA [RHEA:42260]
  pentanoyl-CoA + malonyl-[ACP] + H(+) = 3-oxoheptanoyl-[ACP] + CO2 + CoA [RHEA:42252]
Member: 3-oxoacyl-[acyl-carrier-protein] reductase (EC 1.1.1.100). Genes: SAMN05216352_101498 (A0A1G8CYZ3), SAMN05216352_103346 (A0A1G8GDD6)
  a (3R)-hydroxyacyl-[ACP] + NADP(+) = a 3-oxoacyl-[ACP] + NADPH + H(+) [RHEA:17397]
Member: beta-ketoacyl-[acyl-carrier-protein] synthase I (EC 2.3.1.41); beta-ketoacyl-[acyl-carrier-protein] synthase II (EC 2.3.1.179). Genes: SAMN05216352_10644 (A0A1G8J5C8)
  a fatty acyl-[ACP] + malonyl-[ACP] + H(+) = a 3-oxoacyl-[ACP] + holo-[ACP] + CO2 [RHEA:22836]
  (9Z)-hexadecenoyl-[ACP] + malonyl-[ACP] + H(+) = 3-oxo-(11Z)-octadecenoyl-[ACP] + holo-[ACP] + CO2 [RHEA:55040]
Other members. Genes: acpP (SAMN05216352_103347, A0A1G8GDN1), SAMN05216352_11055 (A0A1G8MIB5)
